EMBL GEMs Deefgea rivuli DSM 18356: Methionine Metabolism
Organism: Deefgea rivuli DSM 18356
11 reactions and 12 genes.
The model file names no subsystems; reactions are grouped by the subsystem or pathway that their identifiers have in BiGG, VMH, KEGG or MetaCyc, so a group may be only a fragment of its pathway.

1. Adenosylhomocysteinase, EC 3.3.1.1
   S-Adenosyl-L-homocysteine + H2O ⇌ Adenosine + L-Homocysteine  (cytosol)
   Genes: WP_027468612.1

2. Methionine synthase, EC 2.1.1.13
   5-Methyltetrahydrofolate + L-Homocysteine → H+ + L-Methionine + 5,6,7,8-Tetrahydrofolate  (cytosol)
   Genes: WP_027468458.1 or WP_051534777.1

3. Methionine adenosyltransferase, EC 2.5.1.6
   ATP + H2O + L-Methionine → S-Adenosyl-L-methionine + Phosphate + Diphosphate  (cytosol)
   Genes: WP_027468610.1

4. Methionine oxidation (spontaneous)
   Hydrogen peroxide + L-Methionine → H2O + L-Methionine Sulfoxide  (cytosol)
   Genes: none (spontaneous)

5. L-methionine-S-oxide reductase, EC 1.8.4.14
   L-Methionine Sulfoxide + Reduced thioredoxin → H2O + L-Methionine + Oxidized thioredoxin  (cytosol)
   Genes: WP_027467432.1

6. Methionine oxidation 2 (spontaneous)
   Hydrogen peroxide + L-Methionine → H2O + L-methionine-R-sulfoxide  (cytosol)
   Genes: none (spontaneous)

7. L-methionine-R-sulfoxide reductase, EC 1.8.4.14
   L-methionine-R-sulfoxide + Reduced thioredoxin → H2O + L-Methionine + Oxidized thioredoxin  (cytosol)
   Genes: (WP_027468049.1 and WP_027469043.1) or (WP_027469043.1 and WP_027469476.1)

8. METS, EC 2.1.1.13
   5-Methyltetrahydrofolate + L-Homocysteine → L-Methionine + 5,6,7,8-Tetrahydrofolate  (cytosol)
   Genes: WP_027468458.1 or WP_051534777.1

9. S-adenosylhomocysteine nucleosidase, EC 3.2.2.9
   S-Adenosyl-L-homocysteine + H2O → Adenine + S-Ribosyl-L-homocysteine  (cytosol)
   Genes: WP_027468574.1

10. Homoserine O trans acetylase, EC 2.3.1.31
   Acetyl-CoA + L-Homoserine ⇌ Coenzyme A + O Acetyl L homoserine  (cytosol)
   Genes: WP_027468648.1 and WP_035853200.1

11. O acetylhomoserine  thiol  lyase, EC 2.5.1.49
   Hydrogen sulfide + O Acetyl L homoserine → Acetate + H+ + L-Homocysteine  (cytosol)
   Genes: WP_027469521.1